Organism: Zea mays
Source: MapMan bin assignment (PLAZA 5.0)

Genes assigned to this bin (9):
Zm00001eb420260, Zm00001eb235160, Zm00001eb218580, Zm00001eb302510, LOC100216585, Zm00001eb187180, LOC103643555, Zm00001eb133410, Zm00001eb132600

MapMan bin: Amino acid metabolism > biosynthesis > aspartate family > aspartate-derived amino acids > methionine > salvage pathway > acireductone dioxygenase (ARD)
Identifier: 4.1.2.2.6.4.5
Parent bin: Amino acid metabolism > biosynthesis > aspartate family > aspartate-derived amino acids > methionine > salvage pathway
